L-cysteine biosynthesis in Sphingobium psychrophilum

Class: Amino-acid biosynthesis. Proteins placed by automatic annotation (unreviewed entries).

Sub-pathway: L-cysteine from L-serine
Step 2 of 2: cysteine synthase (EC 2.5.1.47). Genes: cysK (HHL08_05370, A0A7X9ZR45)
  O-acetyl-L-serine + hydrogen sulfide = L-cysteine + acetate [RHEA:14829]
